Fatty acid oxidation in Pseudomonas fluorescens Pf 5
Subsystem of AGORA2 Pseudomonas fluorescens Pf 5, a genome-scale metabolic model of Pseudomonas fluorescens Pf 5, version 2.01. It holds 9 reactions and 22 genes.
Reactions are grouped by the subsystem they have in other AGORA2 strains.

1. acetyl-CoA C-acyltransferase (butanoyl-CoA) (r), EC 2.3.1.16
   Acetyl-CoA + Butanoyl-CoA ⇌ 3-Oxohexanoyl-CoA + CoA  (cytoplasm)
   Genes: PFL_RS11715 or PFL_RS09235 or PFL_RS18400 or PFL_RS15500 or PFL_RS21980 or PFL_RS09790 or PFL_RS14875 or PFL_RS07460 or PFL_RS03585 or PFL_RS26820 or PFL_RS15500 or PFL_RS21980 or PFL_RS09790 or PFL_RS11715 or PFL_RS09235 or PFL_RS03585 or PFL_RS26820 or PFL_RS14875 or PFL_RS07460

2. acetyl-CoA C-acyltransferase (hexanoyl-CoA) (r), EC 2.3.1.16
   Acetyl-CoA + Hexanoyl-CoA (n-C6:0CoA) ⇌ 3-Oxooctanoyl-CoA + CoA  (cytoplasm)
   Genes: PFL_RS03585 or PFL_RS26820 or PFL_RS14875 or PFL_RS07460 or PFL_RS15500 or PFL_RS09790 or PFL_RS21980 or PFL_RS09235 or PFL_RS11715 or PFL_RS18400

3. acetyl-CoA C-acyltransferase (octanoyl-CoA) (r), EC 2.3.1.16
   Acetyl-CoA + Octanoyl-CoA (n-C8:0CoA) ⇌ 3-Oxodecanoyl-CoA + CoA  (cytoplasm)
   Genes: PFL_RS03585 or PFL_RS26820 or PFL_RS14875 or PFL_RS07460 or PFL_RS15500 or PFL_RS09790 or PFL_RS21980 or PFL_RS11715 or PFL_RS09235 or PFL_RS18400

4. acetyl-CoA C-acyltransferase (decanoyl-CoA) (r), EC 2.3.1.16
   Acetyl-CoA + Decanoyl-CoA (n-C10:0CoA) ⇌ 3-Oxododecanoyl-CoA + CoA  (cytoplasm)
   Genes: PFL_RS18400 or PFL_RS11715 or PFL_RS09235 or PFL_RS21980 or PFL_RS09790 or PFL_RS15500 or PFL_RS07460 or PFL_RS14875 or PFL_RS26820 or PFL_RS03585

5. acetyl-CoA C-acyltransferase (dodecanoyl-CoA) (r), EC 2.3.1.16
   Acetyl-CoA + Dodecanoyl-CoA (n-C12:0CoA) ⇌ 3-Oxotetradecanoyl-CoA + CoA  (cytoplasm)
   Genes: PFL_RS07460 or PFL_RS14875 or PFL_RS26820 or PFL_RS03585 or PFL_RS18400 or PFL_RS11715 or PFL_RS09235 or PFL_RS15500 or PFL_RS21980 or PFL_RS09790

6. acetyl-CoA C-acyltransferase (tetradecanoyl-CoA) (r), EC 2.3.1.16
   Acetyl-CoA + Tetradecanoyl-CoA (n-C14:0CoA) ⇌ 3-oxopalmitoyl-CoA(4-) + CoA  (cytoplasm)
   Genes: PFL_RS07460 or PFL_RS14875 or PFL_RS26820 or PFL_RS03585 or PFL_RS18400 or PFL_RS09235 or PFL_RS11715 or PFL_RS15500 or PFL_RS09790 or PFL_RS21980

7. Acetyl Coenzyme A Carboxylase, EC 6.4.1.2
   Acetyl-CoA + ATP + Bicarbonate → ADP + H+ + Malonyl-CoA + phosphate  (cytoplasm)
   Genes: PFL_RS24170 or PFL_RS23080

8. Malonyl Coenzyme A-Acp Transacylase, EC 2.3.1.85
   acyl carrier protein + Malonyl-CoA ⇌ CoA + Malonyl-[acyl-carrier protein]  (cytoplasm)
   Genes: PFL_RS15140 or PFL_RS09035 or PFL_RS29470 or PFL_RS15155

9. Acetyl Coenzyme A Acp Transacylase, EC 2.3.1.38
   acyl carrier protein + Acetyl-CoA ⇌ Acetyl-ACP + CoA  (cytoplasm)
   Genes: (PFL_RS07730 or PFL_RS08350 or PFL_RS08195 or PFL_RS31080) and (PFL_RS17330 or PFL_RS09050)

Genes: PFL_RS11715, PFL_RS09235, PFL_RS18400, PFL_RS15500, PFL_RS21980, PFL_RS09790, PFL_RS14875, PFL_RS07460, PFL_RS03585, PFL_RS26820, PFL_RS24170, PFL_RS23080, PFL_RS07730, PFL_RS08350, PFL_RS08195, PFL_RS31080, PFL_RS17330, PFL_RS09050, PFL_RS15140, PFL_RS09035, PFL_RS29470, PFL_RS15155